Glutathione metabolism in Novosphingobium resinovorum

Class: Sulfur metabolism. Proteins placed by automatic annotation (unreviewed entries).

Member: glutathione gamma-glutamate hydrolase (EC 3.4.19.13); gamma-glutamyltransferase (EC 2.3.2.2). Genes: BES08_13280 (A0A1D8A679)
  glutathione + H2O = L-cysteinylglycine + L-glutamate [RHEA:28807]
  an N-terminal (5-L-glutamyl)-[peptide] + an alpha-amino acid = 5-L-glutamyl amino acid + an N-terminal L-alpha-aminoacyl-[peptide] [RHEA:23904]
  an S-substituted glutathione + H2O = an S-substituted L-cysteinylglycine + L-glutamate [RHEA:59468]
